# Monobactam biosynthesis - Panacibacter ginsenosidivorans
KEGG pathway pgin00261
Organism: Panacibacter ginsenosidivorans (Prokaryotes > Bacteria > Bacteroidota > Panacibacter)
The steps and any description are KEGG's general ones. This genome's genes are matched to them by orthology.
Class: Metabolism > Biosynthesis of other secondary metabolites

Reactions
- L-Aspartate => 4-Phospho-L-aspartate. ATP + L-Aspartate <=> ADP + 4-Phospho-L-aspartate (R00480, EC 2.7.2.4). Catalysed by aspartate kinase: FRZ67_22395, FRZ67_00330; bifunctional aspartokinase / homoserine dehydrogenase 1: thrA (FRZ67_04215).
- Sulfate => Adenylyl sulfate. ATP + Sulfate <=> Diphosphate + Adenylyl sulfate (R00529, EC 2.7.7.4). Catalysed by sulfate adenylyltransferase: sat (FRZ67_03800).
- Pyruvate + L-Aspartate 4-semialdehyde => (2S,4S)-4-Hydroxy-2,3,4,5-tetrahydrodipicolinate. L-Aspartate 4-semialdehyde + Pyruvate <=> (2S,4S)-4-Hydroxy-2,3,4,5-tetrahydrodipicolinate + H2O (R10147, EC 4.3.3.7). Catalysed by 4-hydroxy-tetrahydrodipicolinate synthase: FRZ67_19455.
- (2S,4S)-4-Hydroxy-2,3,4,5-tetrahydrodipicolinate => 2,3,4,5-Tetrahydrodipicolinate. 2,3,4,5-Tetrahydrodipicolinate + NAD+ + H2O <=> (2S,4S)-4-Hydroxy-2,3,4,5-tetrahydrodipicolinate + NADH + H+ (R04198, EC 1.17.1.8). Catalysed by 4-hydroxy-tetrahydrodipicolinate reductase: dapB (FRZ67_08790).
- (2S,4S)-4-Hydroxy-2,3,4,5-tetrahydrodipicolinate => 2,3,4,5-Tetrahydrodipicolinate. 2,3,4,5-Tetrahydrodipicolinate + NADP+ + H2O <=> (2S,4S)-4-Hydroxy-2,3,4,5-tetrahydrodipicolinate + NADPH + H+ (R04199, EC 1.17.1.8). Catalysed by 4-hydroxy-tetrahydrodipicolinate reductase: dapB.

Other genes on the map
- FRZ67_14485: aspartate-semialdehyde dehydrogenase [K00133; EC 1.2.1.11]
